Urea degradation in Agaricicola taiwanensis

Class: Nitrogen metabolism. Proteins placed by automatic annotation (unreviewed entries).

Sub-pathway: CO(2) and NH(3) from urea (urease route)
Step 1 of 1: urease (EC 3.5.1.5). Genes: ureAB (GCM10007276_04280, A0A8J2VKY4), ureC (GCM10007276_04300, A0A8J2YFK8)
  urea + 2 H2O + H(+) = hydrogencarbonate + 2 NH4(+) [RHEA:20557]
